# Protein biosynthesis > ribosome biogenesis > large ribosomal subunit (LSU) > LSU processome > 60S ribosomal subunit cytoplasmic maturation > elongation-factor-like regulatory GTPase (Efl1)

Organism: Lactuca sativa
Source: MapMan bin assignment (PLAZA 5.0)

Genes assigned to this bin (1):
- Lsat_1_v5_gn_8_25560

Identifier: 17.1.2.2.3.4
Parent bin: Protein biosynthesis > ribosome biogenesis > large ribosomal subunit (LSU) > LSU processome > 60S ribosomal subunit cytoplasmic maturation
